Target: C1orf162
Organism: Homo sapiens
Evidence: text mining, prediction, high-throughput screens or automatic expansion of pathway diagrams; not curated as such by hand
Identifier: Q8NEQ5
Protein name: Transmembrane protein C1orf162

Text-mined or predicted regulation:
- Transcription factors without a cited paper, each regulates transcription of C1orf162: ETS1, FOXA1, GATA3 [PAZAR, DoRothEA confidence D]